Pathway: Efferocytosis - Pseudomonas sichuanensis
KEGG pathway psih04148
Organism: Pseudomonas sichuanensis (Prokaryotes > Bacteria > other Gammaproteobacteria > Pseudomonas)
The steps and any description are KEGG's general ones. This genome's genes are matched to them by orthology.
Class: Cellular Processes > Transport and catabolism

Genes
* LOY51_21920: type III PLP-dependent enzyme [K01581; EC 4.1.1.17]
* petA (LOY51_04865): ubiquinol-cytochrome c reductase iron-sulfur subunit [K00411; EC 7.1.1.8]
